Pathway: Two-component system - Campylobacter mucosalis
KEGG pathway cmuc02020
Organism: Campylobacter mucosalis (Prokaryotes > Bacteria > Campylobacterota > Campylobacter)
Projected from a reference pathway through KEGG orthologs, so not all of it need apply to this organism.
Class: Environmental Information Processing > Signal transduction

[Interactions and regulation (reference wiring, genes placed by orthology)]
csrA induces expression of CMCT_0423 [barA].
The complex of cheA + CMCT_0041 [mcp] group (CMCT_0041 [mcp], CMCT_0372 [mcp], CMCT_0570 [mcp], CMCT_0877 [mcp], CMCT_1174 [mcp], CMCT_1218 [mcp], CMCT_1221 [mcp], CMCT_1613 [mcp], CMCT_1621 [mcp], CMCT_1772 [mcp], CMCT_1805 [mcp]) + cheW activates cheY, cheB' and cheV by phosphorylation.
cheB' inhibits CMCT_0041 [mcp] group by demethylation.
cheR activates CMCT_0041 [mcp] group by methylation.

[Genes]
htrA (CMCT_0647): periplasmic heat shock serine protease HtrA, Do family [K04771; EC 3.4.21.107]
CMCT_1775: putative protease (PDZ domain) [K04771; EC 3.4.21.107]
fla (CMCT_0206): flagellin [K02406]
flaC (CMCT_0699): flagellar secreted protein [K02406]
fliA (CMCT_1372): RNA polymerase sigma28 factor [K02405]
motAII (CMCT_0764): flagellar motor stator protein [K02556]
dnaA (CMCT_0001): chromosomal replication initiator protein [K02313]
CMCT_0038: anaerobic C4-dicarboxylate transporter, DcuA/DcuB family [K07792]
CMCT_0588: major facilitator superfamily transporter [K08177]
CMCT_0423: response regulator receiver domain-containing protein [K07678; EC 2.7.13.3]
csrA (CMCT_1276): carbon storage regulator [K03563]
glnD (CMCT_0623): protein-P-II uridylyltransferase [K00990; EC 2.7.7.59]
glnA (CMCT_1299): glutamine synthetase [K01915; EC 6.3.1.2]
dctA (CMCT_1173): C4-dicarboxylate transport protein [K11103]
rpoN (CMCT_0982): RNA polymerase sigma54 factor [K03092]
hydC (CMCT_0937): [Ni-Fe] hydrogenase, cytochrome b subunit [K03620]
cheR (CMCT_1216): MCP protein methyltransferase [K00575; EC 2.1.1.80]
CMCT_0041: Cache sensor-containing MCP-domain signal transduction protein [K03406]
CMCT_0372: Cache sensor-containing MCP-domain signal transduction protein [K03406]
CMCT_0570: MCP-domain signal transduction protein [K03406]
CMCT_0877: MCP-domain signal transduction protein [K03406]
CMCT_1174: Cache sensor-containing MCP-domain signal transduction protein [K03406]
CMCT_1218: Cache sensor-containing MCP-domain signal transduction protein [K03406]
CMCT_1221: MCP-domain signal transduction protein (DUF3365 domain) [K03406]
CMCT_1613: Cache sensor-containing MCP-domain signal transduction protein [K03406]
CMCT_1621: Cache sensor-containing MCP-domain signal transduction protein [K03406]
CMCT_1772: Cache sensor-containing MCP-domain signal transduction protein [K03406]
CMCT_1805: Cache sensor-containing MCP-domain signal transduction protein [K03406]
cheW (CMCT_0162): purine-binding chemotaxis protein CheW [K03408]
cheA (CMCT_0161): chemotaxis sensory histidine kinase [K03407; EC 2.7.13.3]
cheY (CMCT_0327): chemotaxis regulatory protein [K03413]
cheB' (CMCT_1217): MCP protein-glutamate methylesterase [K03412; EC 3.1.1.61, 3.5.1.44]
cheV (CMCT_0160): chemotaxis signal transduction protein CheV [K03415]
CMCT_0336: TRAP transporter, substrate binding protein, DctP family [K11688]
CMCT_0488: TRAP transporter, substrate binding protein, DctP family [K11688]
CMCT_1584: TRAP transporter, substrate binding protein, DctP family [K11688]
CMCT_0337: TRAP transporter, small permease subunit [K11689]
CMCT_0597: TRAP transporter, small permease subunit [K11689]
CMCT_0338: TRAP transporter, large permease subunit [K11690]
CMCT_0598: TRAP transporter, large permease subunit [K11690]
petA (CMCT_1602): ubiquinol cytochrome c oxidoreductase PetABC, [2Fe-2S] subunit [K00411; EC 7.1.1.8]
petB (CMCT_1601): ubiquinol cytochrome c oxidoreductase PetABC, cytochrome b subunit [K00412]
petC (CMCT_1600): ubiquinol cytochrome c oxidoreductase PetABC, membrane-bound cytochrome c subunit [K00413]
cccA (CMCT_0638): periplasmic monoheme cytochrome c553 [K08738]
ccoN (CMCT_0352): cytochrome c oxidase CcoNOPQ, cbb3-type, subunit I [K00404; EC 7.1.1.9]
ccoO (CMCT_0353): cytochrome c oxidase CcoNOPQ, cbb3-type, membrane-bound monoheme cytochrome c subunit II [K00405]
ccoQ (CMCT_0354): cytochrome c oxidase CcoNOPQ, cbb3-type, subunit IV [K00407]
ccoP (CMCT_0355): cytochrome c oxidase CcoNOPQ, cbb3-type, membrane-bound monoheme cytochrome c subunit III [K00406]
cioA (CMCT_0923): cyanide-insensitive cytochrome oxidase CioAB, subunit I [K00425; EC 7.1.1.7]
cioB (CMCT_0924): cyanide-insensitive cytochrome oxidase CioAB, subunit II [K00426; EC 7.1.1.7]
CMCT_0767: type I secretion system outer membrane protein, TolC family [K12340]
CMCT_0770: hypothetical protein [K12340]
CMCT_1160: low molecular weight protein-tyrosine-phosphatase [K25307; EC 3.1.3.48]
